One subsystem of EMBL GEMs Bartonella clarridgeiae 73, a genome-scale metabolic model of Bartonella clarridgeiae 73: 44 reactions and 29 genes.
The model file names no subsystems; reactions are grouped by the subsystem or pathway that their identifiers have in BiGG, VMH, KEGG or MetaCyc, so a group may be only a fragment of its pathway.

1. 6 Phospho D gluconate transport inout via proton symport
   H+ [extracellular space] + 6-Phospho-D-gluconate [extracellular space] ⇌ 6-Phospho-D-gluconate [cytosol] + H+ [cytosol]

2. Agmatine/putrescine antiporter (periplasm)
   Putrescine [cytosol] + Agmatine [periplasm] ⇌ Agmatine [cytosol] + Putrescine [periplasm]
   Genes: WP_013544570.1

3. L-alanine transport via ABC system
   ATP [cytosol] + H2O [cytosol] + L-Alanine [extracellular space] → ADP [cytosol] + L-Alanine [cytosol] + H+ [cytosol] + Phosphate [cytosol]
   Genes: WP_013545099.1 and WP_013545100.1 and WP_013545102.1 and WP_013545103.1 and WP_026501128.1

4. AMP transport inout via proton symport
   AMP [extracellular space] + H+ [extracellular space] ⇌ AMP [cytosol] + H+ [cytosol]

5. L asparagine reversible transport via proton symport
   L-Asparagine [extracellular space] + H+ [extracellular space] ⇌ L-Asparagine [cytosol] + H+ [cytosol]

6. L-aspartate transport via ABC system, EC 3.6.3.21
   ATP [cytosol] + H2O [cytosol] + L-Aspartate [extracellular space] → ADP [cytosol] + L-Aspartate [cytosol] + H+ [cytosol] + Phosphate [cytosol]
   Genes: WP_013545258.1 and WP_013545259.1 and WP_026501211.1 and WP_035451003.1

7. Oligo-cellulose (6) transport via ABC system
   ATP [cytosol] + H2O [cytosol] + Cellulose (n=6 repeating units) [extracellular space] → ADP [cytosol] + H+ [cytosol] + Phosphate [cytosol] + Cellulose (n=6 repeating units) [cytosol]

8. Citrulline reversible transport via proton symport
   H+ [extracellular space] + L-Citrulline [extracellular space] ⇌ L-Citrulline [cytosol] + H+ [cytosol]

9. Citrate transport in via Ni complex
   Citrate [extracellular space] + H+ [extracellular space] + Nickel [extracellular space] → Citrate [cytosol] + H+ [cytosol] + Nickel [cytosol]

10. Citrate transport in via Zn complex
   Citrate [extracellular space] + H+ [extracellular space] + Zinc [extracellular space] → Citrate [cytosol] + H+ [cytosol] + Zinc [cytosol]

11. Cobalt transport via ABC system
   ATP [cytosol] + H2O [cytosol] + Co2+ [extracellular space] → ADP [cytosol] + Co2+ [cytosol] + H+ [cytosol] + Phosphate [cytosol]
   Genes: WP_013544569.1 and WP_026501070.1

12. COAt
   CoA [extracellular space] ⇌ CoA [cytosol]

13. D-alanine transport via proton symport
   D-Alanine [extracellular space] + H+ [extracellular space] ⇌ D-Alanine [cytosol] + H+ [cytosol]
   Genes: WP_013544925.1

14. Dodecanoate transport via proton symport
   Dodecanoate (n-C12:0) [periplasm] + H+ [periplasm] → Dodecanoate (n-C12:0) [cytosol] + H+ [cytosol]

15. Dipeptide transport via ABC system  cgly
   ATP [cytosol] + H2O [cytosol] + Cys-Gly [extracellular space] → ADP [cytosol] + Cys-Gly [cytosol] + H+ [cytosol] + Phosphate [cytosol]

16. D-serine transport via proton symport
   H+ [extracellular space] + D-Serine [extracellular space] ⇌ H+ [cytosol] + D-Serine [cytosol]
   Genes: WP_013544925.1

17. 1-deoxy-d-xyluose transport
   1-deoxy-D-xylulose [extracellular space] ⇌ 1-deoxy-D-xylulose [periplasm]

18. Fructose 6 phosphate transport via phosphate antiport
   2 Phosphate [cytosol] + D-Fructose 6-phosphate [extracellular space] → D-Fructose 6-phosphate [cytosol] + 2 Phosphate [extracellular space]

19. Iron (II) transport via ABC system
   ATP [cytosol] + H2O [cytosol] + Fe2+ [extracellular space] → ADP [cytosol] + Fe2+ [cytosol] + H+ [cytosol] + Phosphate [cytosol]
   Genes: WP_013545422.1

20. Folate transport via proton simport
   H+ [extracellular space] + Folate [extracellular space] ⇌ H+ [cytosol] + Folate [cytosol]

21. D-glucuronate transport via proton symport, reversible
   D-Glucuronate [extracellular space] + H+ [extracellular space] ⇌ D-Glucuronate [cytosol] + H+ [cytosol]

22. L-glutamate transport via ABC system, EC 3.6.3.21
   ATP [cytosol] + H2O [cytosol] + L-Glutamate [extracellular space] → ADP [cytosol] + L-Glutamate [cytosol] + H+ [cytosol] + Phosphate [cytosol]
   Genes: WP_013545258.1 and WP_013545259.1 and WP_026501211.1 and WP_035451003.1

23. Na+/glutamate symport
   L-Glutamate [extracellular space] + Sodium [extracellular space] → L-Glutamate [cytosol] + Sodium [cytosol]
   Genes: WP_041578877.1

24. Sn-Glycerol 3-phosphate transport via ABC system, EC 3.6.3.20
   ATP [cytosol] + H2O [cytosol] + Glycerol 3-phosphate [extracellular space] → ADP [cytosol] + Glycerol 3-phosphate [cytosol] + H+ [cytosol] + Phosphate [cytosol]
   Genes: WP_013545389.1 and WP_013545391.1 and WP_013545392.1 and WP_026501227.1

25. GMP transport inout via proton symport
   GMP [extracellular space] + H+ [extracellular space] ⇌ GMP [cytosol] + H+ [cytosol]

26. Hexadecanoate transport via proton symport
   H+ [periplasm] + Hexadecanoate (n-C16:0) [periplasm] → H+ [cytosol] + Hexadecanoate (n-C16:0) [cytosol]

27. L histidine reversible transport via proton symport
   H+ [extracellular space] + L-Histidine [extracellular space] ⇌ H+ [cytosol] + L-Histidine [cytosol]
   Genes: WP_013544570.1

28. L-isoleucine transport via ABC system
   ATP [cytosol] + H2O [cytosol] + L-Isoleucine [extracellular space] → ADP [cytosol] + H+ [cytosol] + L-Isoleucine [cytosol] + Phosphate [cytosol]
   Genes: WP_013545099.1 and WP_013545100.1 and WP_013545102.1 and WP_013545103.1 and WP_026501128.1

29. Inositol transport in via proton symport
   H+ [extracellular space] + Myo-Inositol [extracellular space] ⇌ H+ [cytosol] + Myo-Inositol [cytosol]

30. L-leucine transport via ABC system
   ATP [cytosol] + H2O [cytosol] + L-Leucine [extracellular space] → ADP [cytosol] + H+ [cytosol] + L-Leucine [cytosol] + Phosphate [cytosol]
   Genes: WP_013545099.1 and WP_013545100.1 and WP_013545102.1 and WP_013545103.1 and WP_026501128.1

31. L lysine transport out via proton antiport reversible
   L-Lysine [cytosol] + H+ [extracellular space] → H+ [cytosol] + L-Lysine [extracellular space]
   Genes: WP_013544386.1

32. L-methionine transport via ABC system
   ATP [cytosol] + H2O [cytosol] + L-Methionine [extracellular space] → ADP [cytosol] + H+ [cytosol] + L-Methionine [cytosol] + Phosphate [cytosol]
   Genes: WP_013544844.1 and WP_013544845.1 and WP_026501242.1

33. Magnesium transport in/out via permease (no H+)
   Magnesium [extracellular space] → Magnesium [cytosol]
   Genes: WP_013545408.1

34. Octadecanoate transport via proton symport
   H+ [extracellular space] + Octadecanoate (n-C18:0) [extracellular space] → H+ [cytosol] + Octadecanoate (n-C18:0) [cytosol]

35. Octadecanoate transport via proton symport
   H+ [periplasm] + Octadecanoate (n-C18:0) [periplasm] → H+ [cytosol] + Octadecanoate (n-C18:0) [cytosol]

36. Octadecenoate transport via proton symport
   H+ [periplasm] + Octadecenoate (n-C18:1) [periplasm] → H+ [cytosol] + Octadecenoate (n-C18:1) [cytosol]

37. L phenylalanine reversible transport via proton symport
   H+ [extracellular space] + L-Phenylalanine [extracellular space] ⇌ H+ [cytosol] + L-Phenylalanine [cytosol]
   Genes: WP_013544570.1

38. Phosphate transport via ABC system, EC 3.6.3.27
   ATP [cytosol] + H2O [cytosol] + Phosphate [extracellular space] → ADP [cytosol] + H+ [cytosol] + 2 Phosphate [cytosol]
   Genes: WP_013544538.1 or (WP_013544535.1 and WP_013544536.1 and WP_013544537.1 and WP_013544538.1)

39. SKMt2
   H+ [extracellular space] + Shikimate [extracellular space] ⇌ H+ [cytosol] + Shikimate [cytosol]
   Genes: WP_013544906.1

40. Thymine transport inout via proton symport
   H+ [extracellular space] + Thymine [extracellular space] ⇌ H+ [cytosol] + Thymine [cytosol]

41. L tryptophan reversible transport via proton symport
   H+ [extracellular space] + L-Tryptophan [extracellular space] ⇌ H+ [cytosol] + L-Tryptophan [cytosol]
   Genes: WP_013544570.1

42. Tetradecanoate transport via proton symport
   H+ [periplasm] + Tetradecanoate (n-C14:0) [periplasm] → H+ [cytosol] + Tetradecanoate (n-C14:0) [cytosol]

43. L tyrosine reversible transport via proton symport
   H+ [extracellular space] + L-Tyrosine [extracellular space] ⇌ H+ [cytosol] + L-Tyrosine [cytosol]
   Genes: WP_013544570.1

44. L-valine transport via ABC system
   ATP [cytosol] + H2O [cytosol] + L-Valine [extracellular space] → ADP [cytosol] + H+ [cytosol] + Phosphate [cytosol] + L-Valine [cytosol]
   Genes: WP_013545099.1 and WP_013545100.1 and WP_013545102.1 and WP_013545103.1 and WP_026501128.1

Subsystem: Transport